# Homologous recombination - Dickeya dadantii 3937
KEGG pathway ddd03440
Organism: Dickeya dadantii 3937 (Prokaryotes > Bacteria > Enterobacteria > Dickeya)
The steps and any description are KEGG's general ones. This genome's genes are matched to them by orthology.
Class: Genetic Information Processing > Replication and repair

Genes:
recJ (Dda3937_02294): ssDNA exonuclease, 5' --> 3'-specific [K07462; EC 3.1.-.-]
ssb (Dda3937_03468): Single-stranded DNA-binding protein [K03111]
recF (Dda3937_01058): gap repair protein [K03629]
recO (Dda3937_03852): gap repair protein [K03584]
recR (Dda3937_03289): gap repair protein [K06187]
recA (Dda3937_03154): DNA strand exchange and recombination protein with protease and nuclease activity [K03553]
polA (Dda3937_01112): DNA polymerase I [K02335; EC 2.7.7.7]
ruvA (Dda3937_01621): component of RuvABC resolvasome, regulatory subunit [K03550]
ruvB (Dda3937_01622): ATP-dependent DNA helicase, component of RuvABC resolvasome [K03551; EC 5.6.2.4]
ruvC (Dda3937_01619): component of RuvABC resolvasome, endonuclease [K01159; EC 3.1.21.10]
recG (Dda3937_01125): ATP-dependent DNA helicase [K03655; EC 5.6.2.4]
recB (Dda3937_02948): exonuclease V (RecBCD complex), beta subunit [K03582; EC 3.1.11.5]
recC (Dda3937_02947): exonuclease V (RecBCD complex), gamma chain [K03583; EC 3.1.11.5]
recD (Dda3937_02949): exonuclease V (RecBCD complex), alpha chain [K03581; EC 3.1.11.5]
dnaE (Dda3937_01891): DNA polymerase III alpha subunit [K02337; EC 2.7.7.7]
dnaN (Dda3937_01059): DNA polymerase III, beta subunit [K02338; EC 2.7.7.7]
dnaX (Dda3937_03291): DNA polymerase III/DNA elongation factor III, tau and gamma subunits [K02343; EC 2.7.7.7]
holA (Dda3937_02479): DNA polymerase III, delta subunit [K02340; EC 2.7.7.7]
holB (Dda3937_02250): DNA polymerase III, delta prime subunit [K02341; EC 2.7.7.7]
dnaQ (Dda3937_03975): DNA polymerase III epsilon subunit [K02342; EC 2.7.7.7]
holE (Dda3937_03567): DNA polymerase III, theta subunit [K02345; EC 2.7.7.7]
holC (Dda3937_01297): DNA polymerase III, chi subunit [K02339; EC 2.7.7.7]
holD (Dda3937_02318): DNA polymerase III, psi subunit [K02344; EC 2.7.7.7]
priA (Dda3937_03886): Primosome factor n' (replication factor Y) [K04066; EC 5.6.2.4]
priB (Dda3937_02618): primosomal protein N [K02686]
priC (Dda3937_03295): Primosomal replication protein N prime prime [K04067]
